One subsystem of Gut microbiome atlas model msp_0187, a genome-scale metabolic model of Bacteroides togonis (metagenomic species pangenome msp_0187): 6 reactions.
The model file names no subsystems; reactions are grouped by the subsystem or pathway that their identifiers have in BiGG, VMH, KEGG or MetaCyc, so a group may be only a fragment of its pathway.

1. glutathione hydralase (periplasmic), EC 2.3.2.2, 3.4.11.4
   H2O + GSH ⇌ L-Glutamate + Cys-Gly  (cytosol)

2. membrane alanyl aminopeptidase, EC 3.4.11.2, 3.4.11.1, 3.4.11.23, 3.4.13.3
   H2O + Cys-Gly ⇌ Glycine + L-Cysteine  (cytosol)

3. (5-Glutamyl)-peptide:amino-acid 5-glutamyltransferase, EC 2.3.2.2
   GSH + L-Amino acid ⇌ Cys-Gly + (5-L-Glutamyl)-L-amino acid  (cytosol)

4. S-adenosylmethioninamine:cadaverine 3-aminopropyltransferase, EC 2.5.1.16
   S-Adenosylmethioninamine + Cadaverine → H+ + 5-Methylthioadenosine + Aminopropylcadaverine  (cytosol)

5. 2'-deoxyribonucleoside-diphosphate:tryparedoxin-disulfide, EC 1.17.4.1
   H2O + 2'-Deoxyribonucleoside diphosphate + Tryparedoxin disulfide → 2 H+ + Ribonucleoside diphosphate + Tryparedoxin  (cytosol)

6. 2'-deoxyribonucleoside-diphosphate:trypanothione-disulfide, EC 1.17.4.1
   TSH + Ribonucleoside diphosphate → H2O + TSST + 2'-Deoxyribonucleoside diphosphate  (cytosol)

Subsystem: Glutathione metabolism